Organism: Micromonospora echinospora. Proteins placed by automatic annotation (unreviewed entries).

Sub-pathway: iminoaspartate from L-aspartate (oxidase route)
Step 1 of 1: L-aspartate oxidase (EC 1.4.3.16). Genes: GA0070618_2479 (A0A1C4WT70)
  L-aspartate + O2 = iminosuccinate + H2O2 [RHEA:25876]

Sub-pathway: nicotinate D-ribonucleotide from nicotinate
Step 1 of 1: nicotinate phosphoribosyltransferase (EC 6.3.4.21). Genes: GA0070618_0788 (A0A1C4UZ15)
  5-phospho-alpha-D-ribose 1-diphosphate + nicotinate + ATP + H2O = nicotinate beta-D-ribonucleotide + ADP + phosphate + diphosphate [RHEA:36163]

Sub-pathway: quinolinate from L-kynurenine
Step 1 of 3: kynurenine 3-monooxygenase (EC 1.14.13.9). Genes: kmo (GA0070618_4958, A0A1C4Z9T2)
  L-kynurenine + NADPH + O2 + H(+) = 3-hydroxy-L-kynurenine + NADP(+) + H2O [RHEA:20545]
Step 2 of 3: kynureninase (EC 3.7.1.3). Genes: kynU (GA0070618_5119, A0A1C4ZDW4), GA0070618_6275 (A0A1C5A473)
  3-hydroxy-L-kynurenine + H2O = 3-hydroxyanthranilate + L-alanine + H(+) [RHEA:25143]
  L-kynurenine + H2O = anthranilate + L-alanine + H(+) [RHEA:16813]

Sub-pathway: quinolinate from iminoaspartate
Step 1 of 1: quinolinate synthase (EC 2.5.1.72). Genes: nadA (GA0070618_3789, A0A1C4YBH9)
  iminosuccinate + dihydroxyacetone phosphate = quinolinate + phosphate + 2 H2O + H(+) [RHEA:25888]

Sub-pathway: nicotinate D-ribonucleotide from quinolinate
Step 1 of 1: nicotinate-nucleotide diphosphorylase (carboxylating) (EC 2.4.2.19). Genes: GA0070618_2480 (A0A1C4WTG4)
  nicotinate beta-D-ribonucleotide + CO2 + diphosphate = quinolinate + 5-phospho-alpha-D-ribose 1-diphosphate + 2 H(+) [RHEA:12733]

Sub-pathway: deamido-NAD(+) from nicotinate D-ribonucleotide
Step 1 of 1: nicotinate-nucleotide adenylyltransferase (EC 2.7.7.18). Genes: nadD (GA0070618_3447, A0A1C4XYC4)
  nicotinate beta-D-ribonucleotide + ATP + H(+) = deamido-NAD(+) + diphosphate [RHEA:22860]

Sub-pathway: NAD(+) from deamido-NAD(+) (L-Gln route)
Step 1 of 1: NAD(+) synthase (glutamine-hydrolyzing) (EC 6.3.5.1). Genes: nadE (GA0070618_3746, A0A1C4YBG9)
  deamido-NAD(+) + L-glutamine + ATP + H2O = L-glutamate + AMP + diphosphate + NAD(+) + H(+) [RHEA:24384]

Pathway: NAD(+) biosynthesis (cofactor biosynthesis) in Micromonospora echinospora.
